One subsystem of EMBL GEMs Aureimonas jatrophae L7 484 KACC 16230 DSM 25025, a genome-scale metabolic model of Aureimonas jatrophae L7 484 KACC 16230 DSM 25025: 3 reactions and 1 gene.
The model file names no subsystems; reactions are grouped by the subsystem or pathway that their identifiers have in BiGG, VMH, KEGG or MetaCyc, so a group may be only a fragment of its pathway.

1. Acetoin dehydrogenase, EC 1.1.1.303
   Nicotinamide adenine dinucleotide + R Acetoin -> H+ + Nicotinamide adenine dinucleotide - reduced + Diacetyl  (cytosol)
   Genes: WP_090671076.1

2. Acetoin dehydrogenase
   Nicotinamide adenine dinucleotide phosphate + R Acetoin -> H+ + Nicotinamide adenine dinucleotide phosphate - reduced + Diacetyl  (cytosol)
   Genes: WP_090671076.1

3. HCO3 equilibration reaction, EC 4.2.1.1
   CO2 + H2O <-> H+ + Bicarbonate  (cytosol)
   Genes: none (spontaneous)

Subsystem: Butanoate metabolism